Propanoate degradation in Solilutibacter tolerans

Class: Organic acid metabolism. Proteins placed by automatic annotation (unreviewed entries).

Member: aconitate hydratase (EC 4.2.1.3); 2-methylisocitrate dehydratase (EC 4.2.1.99). Genes: SAMN05421546_2063 (A0A1N6WHT9)
  citrate = D-threo-isocitrate [RHEA:10336]
  (2S,3R)-3-hydroxybutane-1,2,3-tricarboxylate = 2-methyl-cis-aconitate + H2O [RHEA:17941]
Member: methylisocitrate lyase (EC 4.1.3.30). Genes: prpB (SAMN05421546_1364, A0A1N6TFZ9)
  (2S,3R)-3-hydroxybutane-1,2,3-tricarboxylate = pyruvate + succinate [RHEA:16809]
